Molybdopterin biosynthesis in Solidesulfovibrio fructosivorans JJ]

Class: Cofactor biosynthesis. Proteins placed by automatic annotation (unreviewed entries).

Member: molybdopterin synthase (EC 2.8.1.12). Genes: DesfrDRAFT_3966 (E1K266)
  2 [molybdopterin-synthase sulfur-carrier protein]-C-terminal-Gly-aminoethanethioate + cyclic pyranopterin phosphate + H2O = molybdopterin + 2 [molybdopterin-synthase sulfur-carrier protein]-C-terminal Gly-Gly + 2 H(+) [RHEA:26333]
Member: molybdopterin adenylyltransferase (EC 2.7.7.75). Genes: DesfrDRAFT_2703 (E1JYK4)
  molybdopterin + ATP + H(+) = adenylyl-molybdopterin + diphosphate [RHEA:31331]
Member: molybdopterin molybdotransferase (EC 2.10.1.1). Genes: DesfrDRAFT_1620 (E1JVH1), DesfrDRAFT_1624 (E1JVH5), DesfrDRAFT_2559 (E1JYD9)
  adenylyl-molybdopterin + molybdate = Mo-molybdopterin + AMP + H(+) [RHEA:35047]
Member: GTP 3',8-cyclase (EC 4.1.99.22). Genes: moaA (DesfrDRAFT_2824, E1JYX5)
  GTP + AH2 + S-adenosyl-L-methionine = (8S)-3',8-cyclo-7,8-dihydroguanosine 5'-triphosphate + 5'-deoxyadenosine + L-methionine + A + H(+) [RHEA:49576]
Member: cyclic pyranopterin monophosphate synthase (EC 4.6.1.17). Genes: moaC (DesfrDRAFT_1426, E1JUX7)
  (8S)-3',8-cyclo-7,8-dihydroguanosine 5'-triphosphate = cyclic pyranopterin phosphate + diphosphate [RHEA:49580]
Other members. Genes: DesfrDRAFT_0502 (E1JSA3)
